MapMan bin: Cytoskeleton organisation > microfilament network > actin polymerisation > formin actin filament elongation factor activities
Species: Vaccinium macrocarpon
Database: MapMan bin assignment (PLAZA 5.0)
Identifier: 20.2.2.6
Parent bin: Cytoskeleton organisation > microfilament network > actin polymerisation
Child terms with annotated genes: Cytoskeleton organisation > microfilament network > actin polymerisation > formin actin filament elongation factor activities > group-I formin (9); Cytoskeleton organisation > microfilament network > actin polymerisation > formin actin filament elongation factor activities > group-II formin (5)

Cytoskeleton organisation > microfilament network > actin polymerisation > formin actin filament elongation factor activities > group-I formin (9):
vmacro00711, vmacro02842, vmacro04961, vmacro09320, vmacro11773, vmacro14680, vmacro18030, vmacro19351, vmacro22658

Cytoskeleton organisation > microfilament network > actin polymerisation > formin actin filament elongation factor activities > group-II formin (5):
vmacro00051 vmacro11246 vmacro00074 vmacro17576 vmacro16522
